Tetrahydrofolate interconversion in Shimazuella alba

Class: One-carbon metabolism. Proteins placed by automatic annotation (unreviewed entries).

Member: glycine hydroxymethyltransferase (EC 2.1.2.1). Genes: glyA (GSM42_04110, A0A6I4VR91)
  (6R)-5,10-methylene-5,6,7,8-tetrahydrofolate + glycine + H2O = (6S)-5,6,7,8-tetrahydrofolate + L-serine [RHEA:15481]
Member: methylenetetrahydrofolate dehydrogenase (NADP(+)) (EC 1.5.1.5); methenyltetrahydrofolate cyclohydrolase (EC 3.5.4.9). Genes: folD (GSM42_19050, A0A6I4W4T3)
  (6R)-5,10-methylene-5,6,7,8-tetrahydrofolate + NADP(+) = (6R)-5,10-methenyltetrahydrofolate + NADPH [RHEA:22812]
  (6R)-5,10-methenyltetrahydrofolate + H2O = (6R)-10-formyltetrahydrofolate + H(+) [RHEA:23700]
Other members. Genes: GSM42_02515 (A0A6I4VS53)
